Glycine and Serine Metabolism in Cyclobacterium lianum CGMCC 1 6102
Subsystem of EMBL GEMs Cyclobacterium lianum CGMCC 1 6102, a genome-scale metabolic model of Cyclobacterium lianum CGMCC 1 6102. It holds 7 reactions and 9 genes.
The model file names no subsystems; reactions are grouped by the subsystem or pathway that their identifiers have in BiGG, VMH, KEGG or MetaCyc, so a group may be only a fragment of its pathway.

- NADP+ + D-Serine ⇌ 2-Aminomalonate semialdehyde + H+ + NADPH in the cytosol. D-serine dehydrogenase, encoded by WP_073095543.1.
- NADP+ + L-Serine ⇌ 2-Aminomalonate semialdehyde + H+ + NADPH in the cytosol. L-serine dehydrogenase (EC 1.1.1.276), encoded by WP_073095543.1.
- L-Serine + 5,6,7,8-Tetrahydrofolate ⇌ Glycine + H2O + 5,10-Methylenetetrahydrofolate in the cytosol. Glycine hydroxymethyltransferase, reversible (EC 2.1.2.1), encoded by WP_073092503.1.
- Acetyl-CoA + Glycine ⇌ L-2-Amino-3-oxobutanoate + CoA in the cytosol. Glycine C-acetyltransferase (EC 2.3.1.37), encoded by WP_073095485.1 or WP_073096464.1 or WP_073097529.1.
- ATP + (R)-Glycerate → D-Glycerate 2-phosphate + ADP + H+ in the cytosol. Glycerate kinase (EC 2.7.1.31), encoded by WP_073095075.1.
- 3-Phospho-D-glycerate + NAD+ → 3-Phosphohydroxypyruvate + H+ + NADH in the cytosol. Phosphoglycerate dehydrogenase (EC 1.1.1.95), encoded by WP_073091186.1 or WP_073098076.1.
- 3-Phosphohydroxypyruvate + L-Glutamate → 2-Oxoglutarate + O-Phospho-L-serine in the cytosol. Phosphoserine transaminase (EC 2.6.1.52), encoded by WP_073095760.1.

Genes: WP_073095543.1, WP_073092503.1, WP_073095485.1, WP_073096464.1, WP_073097529.1, WP_073095075.1, WP_073091186.1, WP_073098076.1, WP_073095760.1